Steroid biosynthesis - Mycobacterium cookii
KEGG pathway mcoo00100
Organism: Mycobacterium cookii (Prokaryotes > Bacteria > Actinomycetota > Mycobacterium)
Genes are placed on KEGG's reference pathway by orthology. The organism may not use every step.
Class: Metabolism > Lipid metabolism

## Reactions
- Obtusifoliol => 4alpha-Methyl-5alpha-ergosta-8,14,24(28)-trien-3beta-ol. Obtusifoliol + 3 [Reduced NADPH---hemoprotein reductase] + 3 Oxygen <=> 4alpha-Methyl-5alpha-ergosta-8,14,24(28)-trien-3beta-ol + Formate + 3 [Oxidized NADPH---hemoprotein reductase] + 4 H2O (R05731, EC 1.14.14.154). Catalysed by sterol 14alpha-demethylase: MCOO_25730.
- Lanosterol => 4,4-Dimethyl-5alpha-cholesta-8,14,24-trien-3beta-ol. Lanosterol + 3 [Reduced NADPH---hemoprotein reductase] + 3 Oxygen <=> 4,4-Dimethyl-5alpha-cholesta-8,14,24-trien-3beta-ol + Formate + 3 [Oxidized NADPH---hemoprotein reductase] + 4 H2O (R05640, EC 1.14.14.154). Catalysed by sterol 14alpha-demethylase: MCOO_25730.
- Lanosterol => 4,4-Dimethyl-5alpha-cholesta-8,14,24-trien-3beta-ol. Lanosterol + 6 Reduced ferredoxin + 6 H+ + 3 Oxygen <=> 4,4-Dimethyl-5alpha-cholesta-8,14,24-trien-3beta-ol + Formate + 6 Oxidized ferredoxin + 4 H2O (R12323, EC 1.14.15.36). Catalysed by sterol 14alpha-demethylase: MCOO_25730.
